Organism: Phyllostachys edulis
Source: MapMan bin assignment (PLAZA 5.0)

Genes assigned to this bin (25):
PH02Gene24080 PH02Gene12258 PH02Gene31584 PH02Gene12263 PH02Gene14299 PH02Gene07862 PH02Gene31588 PH02Gene19500 PH02Gene41208 PH02Gene05757 PH02Gene46704 PH02Gene31589 PH02Gene31586 PH02Gene40771 PH02Gene15757 PH02Gene12260 PH02Gene12259 PH02Gene12257 PH02Gene20845 PH02Gene44797 PH02Gene28642 PH02Gene07237 PH02Gene12261 PH02Gene36679 PH02Gene41206

MapMan bin: Lipid metabolism > fatty acid biosynthesis > fatty acid desaturation > delta-9 stearoyl-ACP desaturase
Identifier: 5.1.7.2
Parent bin: Lipid metabolism > fatty acid biosynthesis > fatty acid desaturation
